Regulon: Lus10007907.g targets
Species: Linum usitatissimum
Database: PlantRegMap
Method: promoter scan with the factor's binding motif, no further support

Genes with the motif in their promoter (731):
Lus10000116.g Lus10000191.g Lus10000193.g Lus10000371.g Lus10000392.g Lus10000408.g Lus10000440.g Lus10000503.g Lus10000604.g Lus10000621.g Lus10000686.g Lus10000699.g Lus10000717.g Lus10000726.g Lus10000731.g Lus10000762.g Lus10000813.g Lus10000842.g Lus10000850.g Lus10001151.g Lus10001159.g Lus10001201.g Lus10001250.g Lus10001432.g Lus10001502.g
Lus10001634.g Lus10001667.g Lus10001775.g Lus10001805.g Lus10001863.g Lus10001865.g Lus10001965.g Lus10001985.g Lus10001999.g Lus10002016.g Lus10002021.g Lus10002068.g Lus10002090.g Lus10002126.g Lus10002208.g Lus10002321.g Lus10002347.g Lus10002348.g Lus10002413.g Lus10002595.g Lus10002705.g Lus10002714.g Lus10002905.g Lus10002920.g Lus10002935.g
Lus10002986.g Lus10002994.g Lus10003100.g Lus10003127.g Lus10003158.g Lus10003224.g Lus10003419.g Lus10003528.g Lus10003866.g Lus10003915.g Lus10003927.g Lus10004000.g Lus10004010.g Lus10004011.g Lus10004043.g Lus10004096.g Lus10004121.g Lus10004154.g Lus10004180.g Lus10004223.g Lus10004254.g Lus10004273.g Lus10004355.g Lus10004579.g Lus10004694.g
Lus10004766.g Lus10004892.g Lus10004893.g Lus10005016.g Lus10005040.g Lus10005063.g Lus10005083.g Lus10005214.g Lus10005420.g Lus10005424.g Lus10005436.g Lus10005736.g Lus10005755.g Lus10005773.g Lus10005843.g Lus10005850.g Lus10005922.g Lus10005994.g Lus10006001.g Lus10006049.g Lus10006179.g Lus10006219.g Lus10006249.g Lus10006253.g Lus10006324.g
Lus10006384.g Lus10006421.g Lus10006429.g Lus10006441.g Lus10006449.g Lus10006460.g Lus10006617.g Lus10006678.g Lus10006690.g Lus10006809.g Lus10006875.g Lus10006953.g Lus10007023.g Lus10007034.g Lus10007038.g Lus10007039.g Lus10007050.g Lus10007053.g Lus10007076.g Lus10007094.g Lus10007236.g Lus10007247.g Lus10007276.g Lus10007358.g Lus10007403.g
Lus10007568.g Lus10007613.g Lus10007638.g Lus10007672.g Lus10007749.g Lus10007820.g Lus10007828.g Lus10007910.g Lus10007913.g Lus10007966.g Lus10007990.g Lus10008085.g Lus10008235.g Lus10008272.g Lus10008308.g Lus10008508.g Lus10008509.g Lus10008511.g Lus10008557.g Lus10008572.g Lus10008598.g Lus10008616.g Lus10008795.g Lus10008837.g Lus10008838.g
Lus10008851.g Lus10008918.g Lus10009025.g Lus10009028.g Lus10009141.g Lus10009155.g Lus10009156.g Lus10009376.g Lus10009468.g Lus10009604.g Lus10009609.g Lus10009610.g Lus10009662.g Lus10009663.g Lus10009849.g Lus10009862.g Lus10009968.g Lus10009992.g Lus10010067.g Lus10010105.g Lus10010138.g Lus10010274.g Lus10010285.g Lus10010414.g Lus10010443.g
Lus10010475.g Lus10010520.g Lus10010521.g Lus10010539.g Lus10010654.g Lus10010789.g Lus10010865.g Lus10010873.g Lus10010900.g Lus10011055.g Lus10011091.g Lus10011125.g Lus10011134.g Lus10011257.g Lus10011278.g Lus10011280.g Lus10011382.g Lus10011402.g Lus10011407.g Lus10011469.g Lus10011525.g Lus10011591.g Lus10011623.g Lus10011662.g Lus10011671.g
Lus10011744.g Lus10011784.g Lus10011839.g Lus10011954.g Lus10011976.g Lus10012003.g Lus10012028.g Lus10012035.g Lus10012064.g Lus10012078.g Lus10012240.g Lus10012593.g Lus10012625.g Lus10012655.g Lus10012689.g Lus10012704.g Lus10012757.g Lus10012817.g Lus10012873.g Lus10012880.g Lus10012906.g Lus10012949.g Lus10012975.g Lus10013040.g Lus10013043.g
Lus10013218.g Lus10013261.g Lus10013309.g Lus10013352.g Lus10013404.g Lus10013496.g Lus10013527.g Lus10013528.g Lus10013612.g Lus10013691.g Lus10013729.g Lus10014022.g Lus10014030.g Lus10014031.g Lus10014110.g Lus10014115.g Lus10014142.g Lus10014183.g Lus10014220.g Lus10014221.g Lus10014260.g Lus10014338.g Lus10014384.g Lus10014414.g Lus10014482.g
Lus10014712.g Lus10014776.g Lus10014791.g Lus10014860.g Lus10014907.g Lus10014933.g Lus10014963.g Lus10014987.g Lus10015041.g Lus10015086.g Lus10015148.g Lus10015149.g Lus10015173.g Lus10015237.g Lus10015398.g Lus10015475.g Lus10015476.g Lus10015477.g Lus10015527.g Lus10015802.g Lus10015975.g Lus10015984.g Lus10016121.g Lus10016262.g Lus10016263.g
Lus10016329.g Lus10016331.g Lus10016454.g Lus10016459.g Lus10016503.g Lus10016549.g Lus10016595.g Lus10016805.g Lus10016833.g Lus10016885.g Lus10016887.g Lus10016915.g Lus10016999.g Lus10017064.g Lus10017093.g Lus10017123.g Lus10017126.g Lus10017154.g Lus10017233.g Lus10017442.g Lus10017451.g Lus10017518.g Lus10017567.g Lus10017577.g Lus10017660.g
Lus10017673.g Lus10017692.g Lus10017702.g Lus10017734.g Lus10017798.g Lus10017873.g Lus10018263.g Lus10018289.g Lus10018299.g Lus10018302.g Lus10018317.g Lus10018327.g Lus10018330.g Lus10018374.g Lus10018420.g Lus10018517.g Lus10018547.g Lus10018582.g Lus10018618.g Lus10018664.g Lus10018711.g Lus10018734.g Lus10018806.g Lus10018823.g Lus10018847.g
Lus10018857.g Lus10018886.g Lus10019106.g Lus10019107.g Lus10019138.g Lus10019141.g Lus10019159.g Lus10019239.g Lus10019297.g Lus10019303.g Lus10019327.g Lus10019440.g Lus10019498.g Lus10019545.g Lus10019561.g Lus10019573.g Lus10019635.g Lus10019660.g Lus10019895.g Lus10019916.g Lus10019948.g Lus10019998.g Lus10020126.g Lus10020135.g Lus10020222.g
Lus10020241.g Lus10020448.g Lus10020452.g Lus10020468.g Lus10020585.g Lus10020586.g Lus10020637.g Lus10020641.g Lus10020649.g Lus10020725.g Lus10020821.g Lus10020824.g Lus10020834.g Lus10020860.g Lus10020866.g Lus10020894.g Lus10020956.g Lus10020998.g Lus10021045.g Lus10021047.g Lus10021053.g Lus10021102.g Lus10021219.g Lus10021407.g Lus10021580.g
Lus10021588.g Lus10021872.g Lus10021912.g Lus10021921.g Lus10021945.g Lus10022009.g Lus10022177.g Lus10022203.g Lus10022225.g Lus10022358.g Lus10022363.g Lus10022434.g Lus10022447.g Lus10022543.g Lus10022591.g Lus10022772.g Lus10022777.g Lus10022792.g Lus10022978.g Lus10023204.g Lus10023375.g Lus10023416.g Lus10023417.g Lus10023433.g Lus10023449.g
Lus10023450.g Lus10023452.g Lus10023521.g Lus10023570.g Lus10023596.g Lus10023795.g Lus10023827.g Lus10023879.g Lus10023917.g Lus10024021.g Lus10024051.g Lus10024069.g Lus10024265.g Lus10024358.g Lus10024414.g Lus10024440.g Lus10024528.g Lus10024609.g Lus10024692.g Lus10024721.g Lus10024722.g Lus10024771.g Lus10024802.g Lus10024936.g Lus10025248.g
Lus10025339.g Lus10025348.g Lus10025368.g Lus10025402.g Lus10025437.g Lus10025512.g Lus10025519.g Lus10025553.g Lus10025617.g Lus10025719.g Lus10025730.g Lus10025749.g Lus10025817.g Lus10025841.g Lus10025842.g Lus10025867.g Lus10025960.g Lus10025994.g Lus10026017.g Lus10026097.g Lus10026131.g Lus10026197.g Lus10026205.g Lus10026231.g Lus10026327.g
Lus10026547.g Lus10026681.g Lus10026775.g Lus10026785.g Lus10026893.g Lus10026998.g Lus10026999.g Lus10027011.g Lus10027092.g Lus10027096.g Lus10027113.g Lus10027228.g Lus10027235.g Lus10027312.g Lus10027473.g Lus10027490.g Lus10027582.g Lus10027633.g Lus10027736.g Lus10027797.g Lus10027834.g Lus10027835.g Lus10027852.g Lus10027853.g Lus10027913.g
Lus10027944.g Lus10027981.g Lus10028067.g Lus10028251.g Lus10028340.g Lus10028433.g Lus10028441.g Lus10028581.g Lus10028652.g Lus10028668.g Lus10028678.g Lus10028708.g Lus10028711.g Lus10028830.g Lus10029039.g Lus10029112.g Lus10029119.g Lus10029121.g Lus10029212.g Lus10029223.g Lus10029278.g Lus10029393.g Lus10029533.g Lus10029647.g Lus10029681.g
Lus10029711.g Lus10029802.g Lus10029803.g Lus10029832.g Lus10029910.g Lus10030130.g Lus10030162.g Lus10030221.g Lus10030293.g Lus10030295.g Lus10030321.g Lus10030388.g Lus10030421.g Lus10030422.g Lus10030458.g Lus10030460.g Lus10030470.g Lus10030471.g Lus10030522.g Lus10030546.g Lus10030572.g Lus10030578.g Lus10030594.g Lus10030677.g Lus10030700.g
Lus10030743.g Lus10030784.g Lus10030811.g Lus10030895.g Lus10030916.g Lus10031043.g Lus10031094.g Lus10031152.g Lus10031223.g Lus10031280.g Lus10031374.g Lus10031431.g Lus10031494.g Lus10031543.g Lus10031849.g Lus10031885.g Lus10032014.g Lus10032026.g Lus10032247.g Lus10032346.g Lus10032387.g Lus10032429.g Lus10032450.g Lus10032543.g Lus10032663.g
Lus10032674.g Lus10032697.g Lus10032765.g Lus10032985.g Lus10033010.g Lus10033131.g Lus10033206.g Lus10033344.g Lus10033365.g Lus10033481.g Lus10033511.g Lus10033514.g Lus10033540.g Lus10033541.g Lus10033568.g Lus10033648.g Lus10033660.g Lus10033661.g Lus10033735.g Lus10033835.g Lus10033852.g Lus10033876.g Lus10034035.g Lus10034146.g Lus10034287.g
Lus10034423.g Lus10034444.g Lus10034538.g Lus10034546.g Lus10034659.g Lus10034870.g Lus10034989.g Lus10035135.g Lus10035184.g Lus10035188.g Lus10035196.g Lus10035197.g Lus10035291.g Lus10035429.g Lus10035490.g Lus10035561.g Lus10035627.g Lus10035636.g Lus10035644.g Lus10035921.g Lus10035932.g Lus10035942.g Lus10036024.g Lus10036078.g Lus10036126.g
Lus10036178.g Lus10036220.g Lus10036296.g Lus10036333.g Lus10036337.g Lus10036458.g Lus10036571.g Lus10036605.g Lus10036632.g Lus10036662.g Lus10036682.g Lus10036730.g Lus10036760.g Lus10036788.g Lus10036799.g Lus10036926.g Lus10036929.g Lus10037004.g Lus10037057.g Lus10037085.g Lus10037132.g Lus10037141.g Lus10037200.g Lus10037294.g Lus10037324.g
Lus10037391.g Lus10037439.g Lus10037440.g Lus10037463.g Lus10037608.g Lus10037752.g Lus10037781.g Lus10037818.g Lus10037850.g Lus10037859.g Lus10037904.g Lus10037950.g Lus10038003.g Lus10038026.g Lus10038055.g Lus10038169.g Lus10038259.g Lus10038284.g Lus10038297.g Lus10038298.g Lus10038339.g Lus10038532.g Lus10038638.g Lus10038668.g Lus10038676.g
Lus10038686.g Lus10038895.g Lus10038927.g Lus10038942.g Lus10039228.g Lus10039244.g Lus10039245.g Lus10039369.g Lus10039375.g Lus10039481.g Lus10039512.g Lus10039616.g Lus10039682.g Lus10039687.g Lus10039699.g Lus10039732.g Lus10039772.g Lus10039776.g Lus10039780.g Lus10039813.g Lus10039853.g Lus10039866.g Lus10039879.g Lus10039885.g Lus10040046.g
Lus10040058.g Lus10040170.g Lus10040183.g Lus10040231.g Lus10040239.g Lus10040261.g Lus10040299.g Lus10040312.g Lus10040329.g Lus10040331.g Lus10040368.g Lus10040475.g Lus10040620.g Lus10040672.g Lus10040673.g Lus10040719.g Lus10040727.g Lus10040750.g Lus10040769.g Lus10040923.g Lus10040985.g Lus10041120.g Lus10041175.g Lus10041395.g Lus10041539.g
Lus10041612.g Lus10041652.g Lus10041680.g Lus10041698.g Lus10041733.g Lus10041862.g Lus10042033.g Lus10042053.g Lus10042171.g Lus10042189.g Lus10042200.g Lus10042216.g Lus10042265.g Lus10042340.g Lus10042375.g Lus10042534.g Lus10042545.g Lus10042549.g Lus10042644.g Lus10042662.g Lus10042686.g Lus10042709.g Lus10042728.g Lus10042768.g Lus10042940.g
Lus10043134.g Lus10043198.g Lus10043284.g Lus10043296.g Lus10043389.g Lus10043450.g
